S-adenosyl-L-methionine biosynthesis in Flavobacterium nitrogenifigens

Class: Amino-acid biosynthesis. Proteins placed by automatic annotation (unreviewed entries).

Sub-pathway: S-adenosyl-L-methionine from L-methionine
Step 1 of 1: methionine adenosyltransferase (EC 2.5.1.6). Genes: metK (SAMN06265220_102177, A0A521CAU8), metK (HNP37_000412, A0A7W7N5A2)
  L-methionine + ATP + H2O = S-adenosyl-L-methionine + phosphate + diphosphate [RHEA:21080]
